L-proline biosynthesis in Candidatus Accumulibacter aalborgensis

Class: Amino-acid biosynthesis. Proteins placed by automatic annotation (unreviewed entries).

Sub-pathway: L-glutamate 5-semialdehyde from L-glutamate
Step 1 of 2: glutamate 5-kinase (EC 2.7.2.11). Genes: proB (ACCAA_10101, A0A1A8XFN0)
  L-glutamate + ATP = L-glutamyl 5-phosphate + ADP [RHEA:14877]
Step 2 of 2: glutamate-5-semialdehyde dehydrogenase (EC 1.2.1.41). Genes: proA (ACCAA_20012, A0A1A8XI63)
  L-glutamate 5-semialdehyde + phosphate + NADP(+) = L-glutamyl 5-phosphate + NADPH + H(+) [RHEA:19541]

Sub-pathway: L-proline from L-glutamate 5-semialdehyde
Step 1 of 1: pyrroline-5-carboxylate reductase (EC 1.5.1.2). Genes: proC (ACCAA_270034, A0A1A8XMW2)
  L-proline + NADP(+) = (S)-1-pyrroline-5-carboxylate + NADPH + 2 H(+) [RHEA:14109]
  L-proline + NAD(+) = (S)-1-pyrroline-5-carboxylate + NADH + 2 H(+) [RHEA:14105]
